Pyrimidine synthesis in Alistipes provencensis DSM 102308
Subsystem of AGORA2 Alistipes provencensis DSM 102308, a genome-scale metabolic model of Alistipes provencensis DSM 102308, version 2.01. It holds 23 reactions and 12 genes.

1. Carbamoyl-Phosphate Synthase (Glutamine-Hydrolysing), EC 6.3.5.5
   2 ATP + L-glutamine + H2O + Bicarbonate → 2 ADP + Carbamoyl phosphate + L-glutamate + 2 H+ + phosphate  (cytosol)
   Genes: BN5935_RS08190 and BN5935_RS08185

2. aspartate carbamoyltransferase, EC 2.1.3.2
   L-aspartate + Carbamoyl phosphate → N-Carbamoyl-L-aspartate + H+ + phosphate  (cytosol)
   Genes: BN5935_RS08225

3. Dihydroorotase, EC 3.5.2.3
   (S)-dihydroorotate + H2O ⇌ N-Carbamoyl-L-aspartate + H+  (cytosol)
   Genes: BN5935_RS08180

4. CTP Synthase (Glutamine), EC 6.3.4.2
   ATP + L-glutamine + H2O + UTP → ADP + CTP + L-glutamate + 2 H+ + phosphate  (cytosol)
   Genes: BN5935_RS00210

5. dihydoorotic acid dehydrogenase (quinone8), EC 1.3.5.2
   (S)-dihydroorotate + Ubiquinone-8 → Orotate + Ubiquinol-8  (cytosol)
   Genes: BN5935_RS07370

6. dihydoorotic acid dehydrogenase NAD
   (S)-dihydroorotate + NAD+ ⇌ H+ + NADH + Orotate  (cytosol)
   Genes: BN5935_RS08195 or BN5935_RS08200

7. Orotidine-5-phosphate pyrophosphate phosphoribosyltransferase, EC 2.4.2.10
   Orotate + 5-Phospho-alpha-D-ribose 1-diphosphate → Orotidine 5-phosphate + Diphosphate  (cytosol)
   Genes: BN5935_RS08220

8. Orotidine-5-Phosphate Decarboxylase, EC 4.1.1.23
   H+ + Orotidine 5-phosphate → CO2 + UMP  (cytosol)
   Genes: BN5935_RS08205

9. dihydroorotic acid (menaquinone-8), EC 1.3.5.2
   (S)-dihydroorotate + Menaquinone 8 → Menaquinol 8 + Orotate  (cytosol)
   Genes: BN5935_RS07370

10. Uridine Kinase (ATP:Uridine), EC 2.7.1.213, 2.7.1.48
   ATP + Uridine → ADP + H+ + UMP  (cytosol)
   Genes: BN5935_RS12620

11. cytidine kinase (dCTP:Cytidine), EC 2.7.1.48
   Cytidine + dCTP → CMP + dCDP + H+  (cytosol)
   Genes: BN5935_RS12620 or BN5935_RS02615

12. cytidine kinase (dUTP:Cytidine), EC 2.7.1.48
   Cytidine + dUTP → CMP + dUDP + H+  (cytosol)
   Genes: BN5935_RS12620 or BN5935_RS02615

13. cytidine kinase (dATP:Cytidine), EC 2.7.1.48
   Cytidine + dATP → CMP + dADP + H+  (cytosol)
   Genes: BN5935_RS12620 or BN5935_RS02615

14. cytidine kinase (dGTP:Cytidine), EC 2.7.1.48
   Cytidine + dGTP → CMP + dGDP + H+  (cytosol)
   Genes: BN5935_RS12620 or BN5935_RS02615

15. cytidine kinase (dTTP:Cytidine), EC 2.7.1.48
   Cytidine + dTTP → CMP + dTDP + H+  (cytosol)
   Genes: BN5935_RS12620 or BN5935_RS02615

16. uridine kinase (GTP:Uridine), EC 2.7.1.48
   GTP + Uridine → GDP + H+ + UMP  (cytosol)
   Genes: BN5935_RS12620

17. uridine kinase (ITP:Uridine), EC 2.7.1.48
   ITP(3-) + Uridine → H+ + IDP(3-) + UMP  (cytosol)
   Genes: BN5935_RS12620

18. uridine kinase (UTP:Uridine), EC 2.7.1.48
   Uridine + UTP → H+ + UDP + UMP  (cytosol)
   Genes: BN5935_RS12620 or BN5935_RS02615

19. uridine kinase (dCTP:Uridine), EC 2.7.1.48
   dCTP + Uridine → dCDP + H+ + UMP  (cytosol)
   Genes: BN5935_RS12620 or BN5935_RS02615

20. uridine kinase (dUTP:Uridine), EC 2.7.1.48
   dUTP + Uridine → dUDP + H+ + UMP  (cytosol)
   Genes: BN5935_RS12620 or BN5935_RS02615

21. uridine kinase (dATP:Uridine), EC 2.7.1.48
   dATP + Uridine → dADP + H+ + UMP  (cytosol)
   Genes: BN5935_RS12620 or BN5935_RS02615

22. uridine kinase (dGTP:Uridine), EC 2.7.1.48
   dGTP + Uridine → dGDP + H+ + UMP  (cytosol)
   Genes: BN5935_RS12620 or BN5935_RS02615

23. uridine kinase (dTTP:Uridine), EC 2.7.1.48
   dTTP + Uridine → dTDP + H+ + UMP  (cytosol)
   Genes: BN5935_RS12620 or BN5935_RS02615

Genes: BN5935_RS08225, BN5935_RS08190, BN5935_RS08185, BN5935_RS00210, BN5935_RS07370, BN5935_RS08195, BN5935_RS08200, BN5935_RS08180, BN5935_RS08205, BN5935_RS08220, BN5935_RS12620, BN5935_RS02615